# Amoebiasis - Myotis lucifugus (little brown bat)
KEGG pathway mlf05146
Organism: Myotis lucifugus (little brown bat) (Eukaryotes > Animals > Mammals > Chiroptera)
Derived from the reference map by orthology, which does not show that the pathway is active here.
Class: Human Diseases > Infectious disease: parasitic

Interactions and regulation (reference wiring, genes placed by orthology)
- Key: -> activation, -| inhibition, => induced expression, =| repressed expression, --- binding, -+- dissociation, ..> indirect effect, -/- lost interaction, ... state change.
- HSPB1 -| NFKB1/RELA (indirect effect)
- GNAQ group (GNAQ, GNA11, GNA14, GNA15) -> PLCB1 group (PLCB1, PLCB2, PLCB3, PLCB4, 102432706 [PLCB]) (indirect effect)
- PLCB1 group -> PRKCA/PRKCB/102419083 [PRKCG] via Diacylglycerol
- IL1B -> IL1R2/102437031 [IL1R1]
- IL1R2/102437031 [IL1R1] -> NFKB1/RELA (indirect effect)
- the complex of CD14 + TLR2/TLR4 -> NFKB1/RELA (indirect effect)
- ITGB2 -> PIK3R3 group (PIK3R3, PIK3R1, PIK3R2, PIK3CD, PIK3CA, PIK3CB, 102419324 [PIK3R1_2_3], 102441522 [PIK3R1_2_3])
- PIK3R3 group -> Hydrogen peroxide (indirect effect)
- PRDX1 -| Hydrogen peroxide
- SERPINB3 group (SERPINB3, SERPINB13, SERPINB10, 102426147 [SERPINB]) -| 102435780 [CTSG]

Genes
- PIK3CD (102422649): LOW QUALITY PROTEIN: phosphatidylinositol 4,5-bisphosphate 3-kinase catalytic subunit delta isoform [K00922; EC 2.7.1.153]
- PIK3CA (102433534): phosphatidylinositol 4,5-bisphosphate 3-kinase catalytic subunit alpha isoform isoform X1 [K00922; EC 2.7.1.153]
- PIK3CB (102441064): phosphatidylinositol 4,5-bisphosphate 3-kinase catalytic subunit beta isoform isoform X1 [K00922; EC 2.7.1.153]
- 102435780: cathepsin G [K01319; EC 3.4.21.20]
- ARG1 (102428433): arginase-1 [K01476; EC 3.5.3.1]
- ARG2 (102430627): arginase-2, mitochondrial isoform X1 [K01476; EC 3.5.3.1]
- CASP3 (102438419): caspase-3 isoform X3 [K02187; EC 3.4.22.56]
- NFKB1 (102435748): nuclear factor NF-kappa-B p105 subunit isoform X1 [K02580]
- 102419324: LOW QUALITY PROTEIN: phosphatidylinositol 3-kinase regulatory subunit beta-like [K02649]
- PIK3R3 (102426106): phosphatidylinositol 3-kinase regulatory subunit gamma [K02649]
- PIK3R1 (102427890): phosphatidylinositol 3-kinase regulatory subunit alpha isoform X2 [K02649]
- PIK3R2 (102429230): phosphatidylinositol 3-kinase regulatory subunit beta [K02649]
- 102441522: LOW QUALITY PROTEIN: phosphatidylinositol 3-kinase regulatory subunit beta-like [K02649]
- PRKCA (102438932): protein kinase C alpha type isoform X2 [K02677; EC 2.7.11.13]
- TNF (102437558): tumor necrosis factor isoform X1 [K03156]
- C8A (102434731): complement component C8 alpha chain [K03997]
- C8B (102435040): complement component C8 beta chain [K03998]
- C9 (102435224): complement component C9 [K04000]
- PRKACA (102417960): LOW QUALITY PROTEIN: cAMP-dependent protein kinase catalytic subunit alpha [K04345; EC 2.7.11.11]
- PRKACB (102437773): cAMP-dependent protein kinase catalytic subunit beta isoform X1 [K04345; EC 2.7.11.11]
- 102437031: interleukin-1 receptor type 1 isoform X1 [K04386]
- IL1R2 (102434854): interleukin-1 receptor type 2 isoform X1 [K04387]
- CD14 (102425732): monocyte differentiation antigen CD14 [K04391]
- HSPB1 (102438706): heat shock protein beta-1 [K04455]
- IL1B (102427189): interleukin-1 beta [K04519]
- GNAS (102428502): guanine nucleotide-binding protein G(s) subunit alpha isoforms short isoform X11 [K04632]
- 102433989: neuroendocrine secretory protein 55-like [K04632]
- GNAL (102428060): guanine nucleotide-binding protein G(olf) subunit alpha [K04633]
- GNAQ (102424688): guanine nucleotide-binding protein G(q) subunit alpha [K04634]
- GNA11 (102424028): guanine nucleotide-binding protein subunit alpha-11 [K04635]
- GNA14 (102424377): guanine nucleotide-binding protein subunit alpha-14 isoform X2 [K04636]
- GNA15 (102436920): guanine nucleotide-binding protein subunit alpha-15 [K04637]
- IFNG (102438946): interferon gamma [K04687]
- RELA (102424236): transcription factor p65 [K04735]
- IL6 (102431882): interleukin-6 [K05405]
- IL12A (102431058): interleukin-12 subunit alpha [K05406]
- IL12B (102435627): interleukin-12 subunit beta [K05425]
- CSF2 (102428104): granulocyte-macrophage colony-stimulating factor [K05427]
- IL10 (102431174): interleukin-10 [K05443]
- 102427247: C-X-C motif chemokine 1/2/3 [K05505]
- 102427544: C-X-C motif chemokine 1/2/3 [K05505]
- 102427867: C-X-C motif chemokine 1/2/3 [K05505]
- LAMC1 (102419814): laminin subunit gamma-1 [K05635]
- LAMB1 (102438476): laminin subunit beta-1 isoform X1 [K05636]
- LAMA2 (102426930): laminin subunit alpha-2 isoform X1 [K05637]
- LAMA1 (102436659): LOW QUALITY PROTEIN: laminin subunit alpha-1 [K05637]
- ACTN1 (102432738): alpha-actinin-1 isoform X2 [K05699]
- ACTN4 (102440413): LOW QUALITY PROTEIN: alpha-actinin-4 [K05699]
- VCL (102436155): vinculin [K05700]
- FN1 (102440437): fibronectin isoform X7 [K05717]
- PTK2 (102442955): focal adhesion kinase 1 isoform X1 [K05725; EC 2.7.10.2]
- PLCB1 (102429686): 1-phosphatidylinositol 4,5-bisphosphate phosphodiesterase beta-1 [K05858; EC 3.1.4.11]
- PLCB2 (102432440): LOW QUALITY PROTEIN: 1-phosphatidylinositol 4,5-bisphosphate phosphodiesterase beta-2 [K05858; EC 3.1.4.11]
- 102432706: 1-phosphatidylinositol 4,5-bisphosphate phosphodiesterase beta-1 [K05858; EC 3.1.4.11]
- PLCB3 (102438291): 1-phosphatidylinositol 4,5-bisphosphate phosphodiesterase beta-3 [K05858; EC 3.1.4.11]
- PLCB4 (102441813): 1-phosphatidylinositol 4,5-bisphosphate phosphodiesterase beta-4 isoform X2 [K05858; EC 3.1.4.11]
- COL1A2 (102434359): collagen alpha-2(I) chain isoform X1 [K06236]
- COL1A1 (102440571): collagen alpha-1(I) chain [K06236]
- COL4A4 (102416916): collagen alpha-4(IV) chain [K06237]
- COL4A5 (102419751): collagen alpha-5(IV) chain isoform X1 [K06237]
- COL4A6 (102420284): LOW QUALITY PROTEIN: collagen alpha-6(IV) chain [K06237]
- COL4A1 (102428453): LOW QUALITY PROTEIN: collagen alpha-1(IV) chain [K06237]
- COL4A2 (102428769): LOW QUALITY PROTEIN: collagen alpha-2(IV) chain [K06237]
- COL4A3 (102443143): collagen alpha-3(IV) chain [K06237]
- LAMA5 (102421945): laminin subunit alpha-5 [K06240]
- LAMA3 (102434140): laminin subunit alpha-3 [K06240]
- 106694687: laminin, alpha 3/5 [K06240]
- LAMA4 (102434037): laminin subunit alpha-4 [K06241]
- LAMB3 (102420016): laminin subunit beta-3 [K06244]
- LAMB4 (102438166): laminin subunit beta-4 [K06245]
- LAMC2 (102438305): laminin subunit gamma-2 [K06246]
- 102433247: laminin, gamma 3 [K06247]
- LAMC3 (102434681): laminin subunit gamma-3 [K06247]
- 102417967: T-cell surface glycoprotein CD1a-like [K06448]
- 102418289: T-cell surface glycoprotein CD1a-like [K06448]
- 102421974: antigen-presenting glycoprotein CD1d-like isoform X1 [K06448]
- 102422270: LOW QUALITY PROTEIN: antigen-presenting glycoprotein CD1d-like [K06448]
- 102424285: T-cell surface glycoprotein CD1a-like [K06448]
- 102424599: T-cell surface glycoprotein CD1a-like [K06448]
- 102424913: T-cell surface glycoprotein CD1a-like [K06448]
- 102425054: T-cell surface glycoprotein CD1e, membrane-associated-like [K06448]
- 102425365: T-cell surface glycoprotein CD1e, membrane-associated [K06448]
- 102432847: T-cell surface glycoprotein CD1a-like [K06448]
- 102435168: T-cell surface glycoprotein CD1a-like [K06448]
- 102435323: T-cell surface glycoprotein CD1a-like [K06448]
- 102435476: T-cell surface glycoprotein CD1a-like [K06448]
- 102435626: T-cell surface glycoprotein CD1a-like [K06448]
- 102436074: antigen-presenting glycoprotein CD1d-like isoform X2 [K06448]
- 102436100: T-cell surface glycoprotein CD1a-like [K06448]
- 102436405: T-cell surface glycoprotein CD1a-like [K06448]
- 102436693: T-cell surface glycoprotein CD1b-2-like [K06448]
- 102437025: T-cell surface glycoprotein CD1a-like [K06448]
- 102442042: antigen-presenting glycoprotein CD1d-like isoform X1 [K06448]
- 102442346: antigen-presenting glycoprotein CD1d-like [K06448]
- ITGB2 (102425275): integrin beta-2 [K06464]
- RAB5A (102439178): ras-related protein Rab-5A isoform X1 [K07887]
- RAB5B (102439986): ras-related protein Rab-5B [K07888]
- RAB5C (102427535): ras-related protein Rab-5C isoform X1 [K07889]
- RAB7A (102429812): ras-related protein Rab-7a isoform X1 [K07897; EC 3.6.5.2]
- RAB7B (102425992): ras-related protein Rab-7b isoform X1 [K07898]
- CXCL8 (102428495): interleukin-8 [K10030]
- TLR2 (102424442): toll-like receptor 2 [K10159]
- TLR4 (102437402): toll-like receptor 4 [K10160]
- NOS2 (102424107): LOW QUALITY PROTEIN: nitric oxide synthase, inducible [K13241; EC 1.14.13.39]
- PRDX1 (102430863): peroxiredoxin-1 [K13279; EC 1.11.1.24]
- TGFB1 (102435068): transforming growth factor beta-1 [K13375]
- TGFB2 (102431488): transforming growth factor beta-2 isoform X1 [K13376]
- TGFB3 (102441450): transforming growth factor beta-3 [K13377]
- SERPINB3 (102417482): serpin B [K13963]
- 102426147: serpin B [K13963]
- SERPINB13 (102433547): serpin B [K13963]
- SERPINB10 (102434997): serpin B [K13963]
- PRKCB (102428240): protein kinase C beta type [K19662; EC 2.7.11.13]
- 102419083: protein kinase C gamma type-like [K19663; EC 2.7.11.13]
- COL3A1 (102437005): collagen alpha-1(III) chain [K19720]
